MapMan bin: Protein translocation > chloroplast > thylakoid membrane SRP insertion system > SRP43-SRP54 transit complex
Species: Digitaria exilis
Database: MapMan bin assignment (PLAZA 5.0)
Identifier: 23.1.7.3
Parent bin: Protein translocation > chloroplast > thylakoid membrane SRP insertion system
Child terms with annotated genes: Protein translocation > chloroplast > thylakoid membrane SRP insertion system > SRP43-SRP54 transit complex > component cpSRP43 (1); Protein translocation > chloroplast > thylakoid membrane SRP insertion system > SRP43-SRP54 transit complex > component cpSRP54 (5)

Protein translocation > chloroplast > thylakoid membrane SRP insertion system > SRP43-SRP54 transit complex > component cpSRP43 (1):
DexiUA01G0026640

Protein translocation > chloroplast > thylakoid membrane SRP insertion system > SRP43-SRP54 transit complex > component cpSRP54 (5):
- Dexi3B01G0003340
- DexiUA01G0001470
- Dexi3B01G0003360
- Dexi3A01G0003300
- Dexi3A01G0003310
